Glycerolipid metabolism - Pseudorhizobium banfieldiae
KEGG pathway rht00561
Organism: Pseudorhizobium banfieldiae (Prokaryotes > Bacteria > Alphaproteobacteria > Pseudorhizobium)
Genes are placed on KEGG's reference pathway by orthology. The organism may not use every step.
Class: Metabolism > Lipid metabolism

Reactions
- 1-Acyl-sn-glycerol 3-phosphate => Phosphatidate. Phosphatidate + CoA <=> 1-Acyl-sn-glycerol 3-phosphate + Acyl-CoA (R02241, EC 2.3.1.51). Catalysed by 1-acyl-sn-glycerol-3-phosphate acyltransferase: NT26_0582, plsC (NT26_3428).
- UDP-glucose => UDP-6-sulfoquinovose. UDP-glucose + Sulfite <=> UDP-6-sulfoquinovose + H2O (R05775, EC 3.13.1.1). Catalysed by UDP-sulfoquinovose synthase: SQD (NT26_2661).
- Glycerol => sn-Glycerol 3-phosphate. ATP + Glycerol <=> ADP + sn-Glycerol 3-phosphate (R00847, EC 2.7.1.30). Catalysed by glycerol kinase: glpK (NT26_2451).
- Acyl phosphate + sn-Glycerol 3-phosphate => 1-Acyl-sn-glycerol 3-phosphate. Acyl phosphate + sn-Glycerol 3-phosphate <=> 1-Acyl-sn-glycerol 3-phosphate + Orthophosphate (R12241, EC 2.3.1.275). Catalysed by acyl phosphate:glycerol-3-phosphate acyltransferase: conserved hypothetical protein (NT26_1303).
- 1,2-Diacyl-sn-glycerol => Phosphatidate. ATP + 1,2-Diacyl-sn-glycerol <=> ADP + Phosphatidate (R02240, EC 2.7.1.107). Catalysed by diacylglycerol kinase (ATP): dgkA (NT26_1687).
- 1,2-Diacyl-sn-glycerol => 1,2-Diacyl-3-alpha-D-glucosyl-sn-glycerol. UDP-glucose + 1,2-Diacyl-sn-glycerol <=> UDP + 1,2-Diacyl-3-alpha-D-glucosyl-sn-glycerol (R10850, EC 2.4.1.337). Catalysed by 1,2-diacylglycerol 3-alpha-glucosyltransferase/glucuronosyltransferase: NT26_2421.
- D-Glyceraldehyde <=> D-Glycerate. D-Glyceraldehyde + NAD+ + H2O <=> D-Glycerate + NADH + H+ (R01752, EC 1.2.1.3). Catalysed by aldehyde dehydrogenase (NAD+): alkH (NT26_1664), betB (NT26_2456), NT26_2571.
- D-Glycerate => 2-Phospho-D-glycerate. D-Glycerate + ATP <=> 2-Phospho-D-glycerate + ADP (R08572, EC 2.7.1.165). Catalysed by glycerate 2-kinase: ttuD (NT26_3755).
- Acyl-[acyl-carrier protein] => Acyl phosphate. Acyl-[acyl-carrier protein] + Orthophosphate <=> Acyl phosphate + Acyl-carrier protein (R12240, EC 2.3.1.274). Catalysed by phosphate acyltransferase: plsX (NT26_1210).

Other genes on the map
- NT26_1263: putative ceramide glucosyltransferase [K29114; EC 2.4.1.-]
